Sinorhizobium fredii CCBAU45436 (CarolinSchulte/bacteroid-metabolism): Sulfur Metabolism
Organism: Ensifer fredii
6 reactions and 8 genes.

1. serine O-acetyltransferase, irreversible (r_0251), EC 2.3.1.30
   Acetyl-CoA + L-Serine -> CoA + O-Acetyl-L-serine  (cytosol)
   Genes: COBRAProtein255 [AB395_00003234]

2. APS-reductase (r_0365), EC 2.5.1.47
   sulfide + O-Acetyl-L-serine -> H+ + Acetate + L-Cysteine  (cytosol)
   Genes: COBRAProtein73 [AB395_00001481] and COBRAProtein366 [AB395_00004155]

3. O-Acetyl-L-homoserine acetate-lyase (adding methanethiol) (r_0392), EC 2.5.1.48
   sulfide + O-Acetyl-L-homoserine <-> H+ + L-Homocysteine + Acetate  (cytosol)
   Genes: COBRAProtein537 [AB395_0000989]

4. sulfate adenylyltransferase (r_0413), EC 2.7.7.4
   ATP + H+ + Sulfate -> pyrophosphate + Adenosine 5-phosphosulfate  (cytosol)
   Genes: COBRAProtein476 [AB395_0000629] and COBRAProtein478 [AB395_0000630]

5. adenylyl-sulfate kinase (r_0505), EC 2.7.1.25
   2 Reduced glutathione + Adenosine 5-phosphosulfate -> AMP + Sulfite + Oxidized glutathione  (cytosol)
   Genes: COBRAProtein452 [AB395_00005830]

6. sulfite reductase (NADPH2) (r_0393), EC 1.8.2.1
   4 H+ + 3 NADPH + Sulfite -> 3 H2O + 3 NADP+ + sulfide  (cytosol)
   Genes: COBRAProtein39 [AB395_00001241]

Genes: COBRAProtein255, COBRAProtein73, COBRAProtein366, COBRAProtein537, COBRAProtein39, COBRAProtein476, COBRAProtein478, COBRAProtein452